Protein homeostasis > ubiquitin-proteasome system > ubiquitin-fold protein deconjugation > SUMO deconjugation
Quercus lobata, MapMan bin assignment (PLAZA 5.0)

Identifier: 19.2.3.2
Parent bin: Protein homeostasis > ubiquitin-proteasome system > ubiquitin-fold protein deconjugation
Child terms with annotated genes: Protein homeostasis > ubiquitin-proteasome system > ubiquitin-fold protein deconjugation > SUMO deconjugation > protease (ELS) (1); Protein homeostasis > ubiquitin-proteasome system > ubiquitin-fold protein deconjugation > SUMO deconjugation > protease (SPF) (1); Protein homeostasis > ubiquitin-proteasome system > ubiquitin-fold protein deconjugation > SUMO deconjugation > protease (OTS) (1); Protein homeostasis > ubiquitin-proteasome system > ubiquitin-fold protein deconjugation > SUMO deconjugation > protease (FUG) (1); Protein homeostasis > ubiquitin-proteasome system > ubiquitin-fold protein deconjugation > SUMO deconjugation > peptidase (DeSI) (1)

Protein homeostasis > ubiquitin-proteasome system > ubiquitin-fold protein deconjugation > SUMO deconjugation > protease (ELS) (1):
ESD4

Protein homeostasis > ubiquitin-proteasome system > ubiquitin-fold protein deconjugation > SUMO deconjugation > protease (SPF) (1):
LOC115962311

Protein homeostasis > ubiquitin-proteasome system > ubiquitin-fold protein deconjugation > SUMO deconjugation > protease (OTS) (1):
- QL03p061415

Protein homeostasis > ubiquitin-proteasome system > ubiquitin-fold protein deconjugation > SUMO deconjugation > protease (FUG) (1):
LOC115964125

Protein homeostasis > ubiquitin-proteasome system > ubiquitin-fold protein deconjugation > SUMO deconjugation > peptidase (DeSI) (1):
LOC115960209
